PREB: predicted functional interactions
Reactome functional interaction network. Organism: Homo sapiens.

PREB has a predicted functional interaction (classifier score) with SEC31A (0.92), SEC31B (0.88), SEC62 (0.89), SEC63 (0.89), TMED10 (0.89).